Methane metabolism - Agrobacterium cucumeris
KEGG pathway acuc00680
Organism: Agrobacterium cucumeris (Prokaryotes > Bacteria > Alphaproteobacteria > Agrobacterium)
The steps and any description are KEGG's general ones. This genome's genes are matched to them by orthology.
Class: Metabolism > Energy metabolism

Serine biosynthesis, glycerate-3P => serine (module M00020, complete in this genome)
1) 3-Phospho-D-glycerate => 3-Phosphonooxypyruvate. 3-Phospho-D-glycerate + NAD+ <=> 3-Phosphonooxypyruvate + NADH + H+ (R01513, EC 1.1.1.95). Catalysed by D-3-phosphoglycerate dehydrogenase / 2-oxoglutarate reductase: KZ699_18290, serA (KZ699_18380).
2) 3-Phosphonooxypyruvate => O-Phospho-L-serine. O-Phospho-L-serine + 2-Oxoglutarate <=> 3-Phosphonooxypyruvate + L-Glutamate (R04173, EC 2.6.1.52). Catalysed by phosphoserine aminotransferase: KZ699_18385.
3) O-Phospho-L-serine => L-Serine. O-Phospho-L-serine + H2O <=> L-Serine + Orthophosphate (R00582, EC 3.1.3.3). Catalysed by phosphoserine phosphatase: serB (KZ699_08695).

Formaldehyde assimilation, xylulose monophosphate pathway (module M00344, partly present)
1) Formaldehyde => Glycerone. Reaction R01440. No gene is listed for this step.
2) Glycerone => Glycerone phosphate. Reaction R01011. No gene is listed for this step.
3) Glycerone phosphate <=> D-Fructose 1,6-bisphosphate. D-Fructose 1,6-bisphosphate <=> Glycerone phosphate + D-Glyceraldehyde 3-phosphate (R01068, EC 4.1.2.13). Catalysed by fructose-bisphosphate aldolase, class I: KZ699_18560; fructose-bisphosphate aldolase, class II: fba (KZ699_26070).
4) D-Fructose 1,6-bisphosphate => D-Fructose 6-phosphate. D-Fructose 1,6-bisphosphate + H2O <=> D-Fructose 6-phosphate + Orthophosphate (R00762, EC 3.1.3.11). Catalysed by fructose-1,6-bisphosphatase I: KZ699_26065.

Further reactions
Glycine => L-Serine. 5,10-Methylenetetrahydrofolate + Glycine + H2O <=> Tetrahydrofolate + L-Serine (R00945, EC 2.1.2.1). Catalysed by glycine hydroxymethyltransferase: KZ699_04480.
D-Glycerate => 2-Phospho-D-glycerate. D-Glycerate + ATP <=> 2-Phospho-D-glycerate + ADP (R08572, EC 2.7.1.165). Catalysed by glycerate 2-kinase: KZ699_15375, KZ699_24245, KZ699_25025.
2-Phospho-D-glycerate <=> Phosphoenolpyruvate. 2-Phospho-D-glycerate <=> Phosphoenolpyruvate + H2O (R00658, EC 4.2.1.11). Catalysed by enolase 1/2/3: eno (KZ699_05545), KZ699_25030.
Oxaloacetate => (S)-Malate. (S)-Malate + NAD+ <=> Oxaloacetate + NADH + H+ (R00342, EC 1.1.1.37). Catalysed by malate dehydrogenase: mdh (KZ699_11800).
Acetate <=> Acetyl-CoA. ATP + Acetate + CoA <=> AMP + Diphosphate + Acetyl-CoA (R00235, EC 6.2.1.1). Catalysed by acetyl-CoA synthetase: acs (KZ699_12325), acs (KZ699_26050).
(2R)-3-Sulfolactate => 3-Sulfopyruvate. (2R)-3-Sulfolactate + NAD+ <=> 3-Sulfopyruvate + NADH + H+ (R07136, EC 1.1.1.37). Catalysed by malate dehydrogenase: mdh.
L-Serine => 5,10-Methylenetetrahydromethanopterin. L-Serine + 5,6,7,8-Tetrahydromethanopterin <=> 5,10-Methylenetetrahydromethanopterin + Glycine + H2O (R09099, EC 2.1.2.1). Catalysed by glycine hydroxymethyltransferase: KZ699_04480.
2-Phospho-D-glycerate <=> 3-Phospho-D-glycerate (R01518, EC 5.4.2.11, 5.4.2.12). Catalysed by 2,3-bisphosphoglycerate-independent phosphoglycerate mutase: gpmI (KZ699_17480); 2,3-bisphosphoglycerate-dependent phosphoglycerate mutase: KZ699_10180.
Formate => CO2. Formate + NAD+ <=> H+ + CO2 + NADH (R00519, EC 1.17.1.9). Catalysed by formate dehydrogenase major subunit: fdhF (KZ699_23530); formate dehydrogenase iron-sulfur subunit: KZ699_23525; formate dehydrogenase subunit delta: KZ699_23535; formate dehydrogenase subunit gamma: KZ699_23520.
Formaldehyde => Formate. Formaldehyde + NAD+ + H2O <=> Formate + NADH + H+ (R00604, EC 1.2.1.46). Catalysed by glutathione-independent formaldehyde dehydrogenase: fdhA (KZ699_06290).
Formaldehyde <=> S-(Hydroxymethyl)glutathione. Glutathione + Formaldehyde <=> S-(Hydroxymethyl)glutathione (R06982, EC 4.4.1.22). Catalysed by S-(hydroxymethyl)glutathione synthase: gfa (KZ699_16490).
S-(Hydroxymethyl)glutathione => S-Formylglutathione. S-(Hydroxymethyl)glutathione + NAD+ <=> S-Formylglutathione + NADH + H+ (R06983, EC 1.1.1.284). Catalysed by S-(hydroxymethyl)glutathione dehydrogenase / alcohol dehydrogenase: KZ699_06790, KZ699_16495.
S-Formylglutathione => Formate. S-Formylglutathione + H2O <=> Formate + Glutathione (R00527, EC 3.1.2.12). Catalysed by S-formylglutathione hydrolase: fghA (KZ699_05790).
Methylamine => N-Methyl-L-glutamate. Methylamine + L-Glutamate <=> Ammonia + N-Methyl-L-glutamate (R01586, EC 2.1.1.21). Catalysed by methylamine---glutamate N-methyltransferase subunit A: KZ699_18985; methylamine---glutamate N-methyltransferase subunit B: KZ699_18980; methylamine---glutamate N-methyltransferase subunit C: KZ699_18975.
N-Methyl-L-glutamate => Formaldehyde. N-Methyl-L-glutamate + Acceptor + H2O <=> L-Glutamate + Formaldehyde + Reduced acceptor (R00609, EC 1.5.99.5). Catalysed by methylglutamate dehydrogenase subunit A: KZ699_19000; methylglutamate dehydrogenase subunit B: KZ699_19005; methylglutamate dehydrogenase subunit C: KZ699_19010; methylglutamate dehydrogenase subunit D: KZ699_19015.

Modules complete in this genome
Serine biosynthesis, glycerate-3P => serine (M00020)
